EMBL GEMs Alicyclobacillus vulcanalis DSM 16176: Folate Metabolism
Organism: Alicyclobacillus vulcanalis DSM 16176
9 reactions and 9 genes.
The model file names no subsystems; reactions are grouped by the subsystem or pathway that their identifiers have in BiGG, VMH, KEGG or MetaCyc, so a group may be only a fragment of its pathway.

reaction | equation | compartment | EC | gene rule | PMID
GCALDD: Glycolaldehyde dehydrogenase | Glycolaldehyde + H2O + NAD+ => Glycolate + 2 H+ + NADH | cytosol | 1.2.1.21 | WP_076344079.1 or WP_076347351.1 or WP_076347457.1 | -
HPPK: 2-amino-4-hydroxy-6-hydroxymethyldihydropteridine diphosphokinase | ATP + 2 Amino 4 hydroxy 6 hydroxymethyl 7 8 dihydropteridine => AMP + H+ + 2 Amino 4 hydroxy 6 hydroxymethyl 7 8 dihydropteridine diphosphate | cytosol | - | WP_076346792.1 | -
FOLD3: Dihydropteroate synthase | 4-Aminobenzoate + 2 Amino 4 hydroxy 6 hydroxymethyl 7 8 dihydropteridine diphosphate => Dihydropteroate + Diphosphate | cytosol | 2.5.1.15 | WP_076346790.1 | -
MTHFD: Methylenetetrahydrofolate dehydrogenase (NADP) | 5,10-Methylenetetrahydrofolate + NADP+ <=> 5,10-Methenyltetrahydrofolate + NADPH | cytosol | 1.5.1.5 | WP_076344835.1 or WP_076345735.1 | -
MTHFC: Methenyltetrahydrofolate cyclohydrolase | H2O + 5,10-Methenyltetrahydrofolate <=> 10-Formyltetrahydrofolate + H+ | cytosol | 3.5.4.9 | WP_076344835.1 or WP_076345735.1 | -
FTHFD: Formyltetrahydrofolate deformylase | 10-Formyltetrahydrofolate + H2O => Formate + H+ + 5,6,7,8-Tetrahydrofolate | cytosol | 3.5.1.10 | WP_076344218.1 | -
FTHFLi: Formate-tetrahydrofolate ligase | ATP + Formate + 5,6,7,8-Tetrahydrofolate => 10-Formyltetrahydrofolate + ADP + Phosphate | cytosol | 6.3.4.3 | WP_076344835.1 or WP_076345735.1 | -
MTHFD2i: Methylenetetrahydrofolate dehydrogenase  NAD | 5,10-Methylenetetrahydrofolate + NAD+ => 5,10-Methenyltetrahydrofolate + NADH | cytosol | 1.5.1.15 | WP_076344835.1 | -
MTHFR3: 5 10 methylenetetrahydrofolatereductase  NADPH | 2 H+ + 5,10-Methylenetetrahydrofolate + NADPH => 5-Methyltetrahydrofolate + NADP+ | cytosol | 1.5.1.20 | WP_076347800.1 | -

Genes: WP_076346790.1, WP_076344218.1, WP_076344835.1, WP_076345735.1, WP_076344079.1, WP_076347351.1, WP_076347457.1, WP_076346792.1, WP_076347800.1